UMP biosynthesis via de novo pathway in Qipengyuania algicida

Class: Pyrimidine metabolism. Proteins placed by automatic annotation (unreviewed entries).

Sub-pathway: (S)-dihydroorotate from bicarbonate
Step 1 of 3: carbamoyl-phosphate synthase (glutamine-hydrolyzing) (EC 6.3.5.5); glutaminase (EC 3.5.1.2). Genes: carA (GRI58_08720, A0A845AGY4)
  hydrogencarbonate + L-glutamine + 2 ATP + H2O = carbamoyl phosphate + L-glutamate + 2 ADP + phosphate + 2 H(+) [RHEA:18633]
  L-glutamine + H2O = L-glutamate + NH4(+) [RHEA:15889]
Step 1 of 3: carbamoyl-phosphate synthase (glutamine-hydrolyzing) (EC 6.3.5.5); carbamoyl-phosphate synthase (ammonia) (EC 6.3.4.16). Genes: carB (GRI58_08710, A0A845AEG9)
  hydrogencarbonate + L-glutamine + 2 ATP + H2O = carbamoyl phosphate + L-glutamate + 2 ADP + phosphate + 2 H(+) [RHEA:18633]
  hydrogencarbonate + NH4(+) + 2 ATP = carbamoyl phosphate + 2 ADP + phosphate + 2 H(+) [RHEA:18029]
Step 2 of 3: aspartate carbamoyltransferase (EC 2.1.3.2). Genes: pyrB (GRI58_14220, A0A845ALC4)
  carbamoyl phosphate + L-aspartate = N-carbamoyl-L-aspartate + phosphate + H(+) [RHEA:20013]
Step 3 of 3: dihydroorotase (EC 3.5.2.3). Genes: pyrC (GRI58_14810, A0A845AT92)
  (S)-dihydroorotate + H2O = N-carbamoyl-L-aspartate + H(+) [RHEA:24296]

Sub-pathway: orotate from (S)-dihydroorotate (quinone route)
Step 1 of 1: dihydroorotate dehydrogenase (quinone) (EC 1.3.5.2). Genes: pyrD (GRI58_04415, A0A845AGW6)
  (S)-dihydroorotate + a quinone = orotate + a quinol [RHEA:30187]

Sub-pathway: UMP from orotate
Step 1 of 2: orotate phosphoribosyltransferase (EC 2.4.2.10). Genes: pyrE (GRI58_00120, A0A845AF97)
  orotidine 5'-phosphate + diphosphate = orotate + 5-phospho-alpha-D-ribose 1-diphosphate [RHEA:10380]
Step 2 of 2: orotidine-5'-phosphate decarboxylase (EC 4.1.1.23). Genes: pyrF (GRI58_09570, A0A845AFP6)
  orotidine 5'-phosphate + H(+) = UMP + CO2 [RHEA:11596]
